Pathway: Homologous recombination - Chryseobacterium shandongense
KEGG pathway csha03440
Organism: Chryseobacterium shandongense (Prokaryotes > Bacteria > Bacteroidota > Chryseobacterium)
The steps and any description are KEGG's general ones. This genome's genes are matched to them by orthology.
Class: Genetic Information Processing > Replication and repair

Genes:
recJ (EG350_17970): single-stranded-DNA-specific exonuclease RecJ [K07462; EC 3.1.-.-]
EG350_03610: single-stranded DNA-binding protein [K03111]
EG350_04445: single-stranded DNA-binding protein [K03111]
ssb (EG350_06750): single-stranded DNA-binding protein [K03111]
ssb (EG350_09220): single-stranded DNA-binding protein [K03111]
EG350_16380: single-stranded DNA-binding protein [K03111]
EG350_08195: DNA replication/repair protein RecF [K03629]
recO (EG350_04310): DNA repair protein RecO [K03584]
recR (EG350_05240): recombination protein RecR [K06187]
recA (EG350_03070): recombinase RecA [K03553]
polA (EG350_05600): DNA polymerase I [K02335; EC 2.7.7.7]
ruvA (EG350_16905): Holliday junction branch migration protein RuvA [K03550]
ruvB (EG350_02415): Holliday junction branch migration DNA helicase RuvB [K03551; EC 5.6.2.4]
ruvC (EG350_01900): crossover junction endodeoxyribonuclease RuvC [K01159; EC 3.1.21.10]
recG (EG350_04350): ATP-dependent DNA helicase RecG [K03655; EC 5.6.2.4]
EG350_13660: DNA polymerase III subunit alpha [K02337; EC 2.7.7.7]
dnaN (EG350_08380): DNA polymerase III subunit beta [K02338; EC 2.7.7.7]
dnaX (EG350_10775): DNA polymerase III subunit gamma/tau [K02343; EC 2.7.7.7]
holA (EG350_12175): DNA polymerase III subunit delta [K02340; EC 2.7.7.7]
EG350_06595: DNA polymerase III subunit delta' [K02341; EC 2.7.7.7]
EG350_01325: exonuclease [K02342; EC 2.7.7.7]
EG350_09330: DNA polymerase III subunit epsilon [K02342; EC 2.7.7.7]
EG350_15560: 3'-5' exonuclease [K02342; EC 2.7.7.7]
EG350_19300: 3'-5' exonuclease [K02342; EC 2.7.7.7]
priA (EG350_08515): primosomal protein N' [K04066; EC 5.6.2.4]
